One subsystem of AGORA2 Paeniclostridium sordellii UMC164, a genome-scale metabolic model of Paeniclostridium sordellii UMC164, version 2.01: 4 reactions and 4 genes.
Reactions are grouped by the subsystem they have in other AGORA2 strains.

1. glycogen synthase (ADPGlc), EC 2.4.1.21
   ADP alpha-D-glucoside(2-) → ADP + Glycogen + H+  (cytoplasm)
   Genes: Paeniclostridium_sordellii_UMC164__.RAST.CDS.3097

2. glycogen phosphorylase
   Glycogen + phosphate → D-Glucose 1-phosphate  (cytoplasm)
   Genes: Paeniclostridium_sordellii_UMC164__.RAST.CDS.3096

3. Alpha-Glucosidase, EC 3.2.1.20
   H2O + Maltose → 2 D-glucose  (cytoplasm)
   Genes: Paeniclostridium_sordellii_UMC164__.RAST.CDS.845

4. maltose O-acetyltransferase, EC 2.3.1.79
   Acetyl-CoA + Maltose ⇌ Acetyl-maltose + CoA  (cytoplasm)
   Genes: Paeniclostridium_sordellii_UMC164__.RAST.CDS.846

Subsystem: Starch and sucrose metabolism